Organism: Chara braunii
Source: MapMan bin assignment (PLAZA 5.0)

Genes assigned to this bin (1):
- CBR_g10960

MapMan bin: DNA damage response > homologous recombination repair (HR) > exonuclease (EXO1)
Identifier: 14.3.4
Parent bin: DNA damage response > homologous recombination repair (HR)
